Aromatic Compound degradation in Ilumatobacter nonamiensis YM16 303
Subsystem of EMBL GEMs Ilumatobacter nonamiensis YM16 303, a genome-scale metabolic model of Ilumatobacter nonamiensis YM16 303. It holds 10 reactions and 10 genes.
The model file names no subsystems; reactions are grouped by the subsystem or pathway that their identifiers have in BiGG, VMH, KEGG or MetaCyc, so a group may be only a fragment of its pathway.

reaction | equation | compartment | EC | gene rule | PMID
Benzyl alcohol dehydrogenase | NAD+ + Benzyl alcohol ⇌ H+ + NADH + Benzaldehyde | cytosol | 1.1.1.90 | WP_040491205.1 or WP_040494247.1 | -
Benzaldehyde dehydrogenase | H2O + NAD+ + Benzaldehyde → 2 H+ + NADH + Benzoate | cytosol | 1.2.1.29 | - | -
Succinyl:benzoate CoA transferase | 4 H+ + Succinyl-CoA + Benzoate ⇌ Succinate + Benzoyl-CoA | cytosol | - | WP_051063142.1 | -
Benzylsuccinate CoA-transferase | Succinyl-CoA + Benzylsuccinate ⇌ Succinate + Benzylsuccinyl-CoA | cytosol | 2.8.3.15 | WP_040492160.1 and WP_083915060.1 | -
Succinyl:4-hydroxybenzoate CoA transferase | 4-Hydroxybenzoate + Succinyl-CoA ⇌ Succinate + 4 hydroxybenoyl CoA | cytosol | - | WP_051063142.1 | -
4-hydroxybenzoylCoA reducatse | 6 H+ + 4 hydroxybenoyl CoA + Ferredoxin (reduced form 4:2) → H2O + Benzoyl-CoA + Ferredoxin (oxidized form 4:2) | cytosol | - | WP_040494264.1 and WP_051063303.1 and WP_083915120.1 | -
Benzylsuccinyl-CoA dehydrogenase | FADH2 + E-Phenylitaconyl-CoA → FAD + Benzylsuccinyl-CoA | cytosol | - | WP_040490999.1 | -
Benzylsuccinate synthase | Fumarate + Toluene ⇌ Benzylsuccinate | cytosol | 4.1.99.11 | - | -
Phenylitaconyl-CoA hydratase | H2O + E-Phenylitaconyl-CoA ⇌ (Hydroxymethylphenyl)succinyl-CoA | cytosol | 4.2.1.- | WP_040492213.1 | -
2-[hydroxy(phenyl)methyl]-succinyl-CoA dehydrogenase | NAD+ + (Hydroxymethylphenyl)succinyl-CoA ⇌ H+ + NADH + O-Succinylbenzoyl-CoA | cytosol | - | - | -